DTDP-L-rhamnose biosynthesis in Evansella cellulosilytica DSM 2522

Class: Carbohydrate biosynthesis. Proteins placed by automatic annotation (unreviewed entries).

Member: dTDP-4-dehydrorhamnose 3,5-epimerase (EC 5.1.3.13). Genes: Bcell_3689 (E6TT21)
  dTDP-4-dehydro-6-deoxy-alpha-D-glucose = dTDP-4-dehydro-beta-L-rhamnose [RHEA:16969]
Other members. Genes: Bcell_3688 (E6TT20)
